Organism: Solanum lycopersicum
Source: MapMan bin assignment (PLAZA 5.0)

Genes assigned to this bin (1):
- LOC101259504 (MACPF domain-containing protein NSL1)

MapMan bin: Multi-process regulation > Programmed Cell Death (PCD) system > PCD regulatory protein (NSL1)
Identifier: 27.2.12
Parent bin: Multi-process regulation > Programmed Cell Death (PCD) system
